Organism: Phaeobacter gallaeciensis. Proteins placed by automatic annotation (unreviewed entries).

Sub-pathway: 7,8-dihydroneopterin triphosphate from GTP
Step 1 of 1: GTP cyclohydrolase I (EC 3.5.4.16). Genes: folE2 (JL2886_00829, A0A1B0ZNJ7)
  GTP + H2O = 7,8-dihydroneopterin 3'-triphosphate + formate + H(+) [RHEA:17473]

Pathway: 7,8-dihydroneopterin triphosphate biosynthesis (cofactor biosynthesis) in Phaeobacter gallaeciensis.
